Gluconeogenesis in Sphingomonas kyeonggiensis

Class: Carbohydrate biosynthesis. Proteins placed by automatic annotation (unreviewed entries).

Member: glucose-6-phosphate isomerase (EC 5.3.1.9). Genes: pgi (GGR46_003113, A0A7W6JW13), pgi (HNP52_000762, A0A7W7JZ01)
  alpha-D-glucose 6-phosphate = beta-D-fructose 6-phosphate [RHEA:11816]
Member: triose-phosphate isomerase (EC 5.3.1.1). Genes: tpiA (GGR46_000896, A0A7W6JQ03), tpiA (HNP52_002357, A0A7W7K1J8)
  D-glyceraldehyde 3-phosphate = dihydroxyacetone phosphate [RHEA:18585]
Member: phosphoenolpyruvate carboxykinase (ATP) (EC 4.1.1.49). Genes: pckA (GGR46_001202, A0A7W6NV30), pckA (HNP52_002146, A0A7W7K119)
  oxaloacetate + ATP = phosphoenolpyruvate + ADP + CO2 [RHEA:18617]
